Carotenoid biosynthesis - Dechloromonas aquae
KEGG pathway daj00906
Organism: Dechloromonas aquae (Prokaryotes > Bacteria > Betaproteobacteria > Dechloromonas)
Projected from a reference pathway through KEGG orthologs, so not all of it need apply to this organism.
Only part of this genome's gene assignments is listed here.
Class: Metabolism > Metabolism of terpenoids and polyketides

[Reactions]
Geranylgeranyl diphosphate => Prephytoene diphosphate. 2 Geranylgeranyl diphosphate <=> Diphosphate + Prephytoene diphosphate (R02065, EC 2.5.1.32). Catalysed by 15-cis-phytoene synthase: hpnD (VX159_06390).
Prephytoene diphosphate => 15-cis-Phytoene. Prephytoene diphosphate <=> Diphosphate + 15-cis-Phytoene (R04218, EC 2.5.1.32). Catalysed by 15-cis-phytoene synthase: hpnD.
Prephytoene diphosphate => 15-cis-Phytoene. Prephytoene diphosphate <=> all-trans-Phytoene + Diphosphate (R07270, EC 2.5.1.32). Catalysed by 15-cis-phytoene synthase: hpnD.
